Peptidoglycan biosynthesis - Acinetobacter wanghuae
KEGG pathway awg00550
Organism: Acinetobacter wanghuae (Prokaryotes > Bacteria > other Gammaproteobacteria > Acinetobacter)
Derived from the reference map by orthology, which does not show that the pathway is active here.
Class: Metabolism > Glycan biosynthesis and metabolism

Peptidoglycan is a macromolecule made of long aminosugar strands cross-linked by short peptides. It forms the cell wall in bacteria surrounding the cytoplasmic membrane. The glycan strands are typically comprised of repeating N-acetylglucosamine (GlcNAc) and N-acetylmuramic acid (MurNAc) disaccharides. Each MurNAc is linked to a peptide of three to five amino acid residues. Disaccharide subunits are first assembled on the cytoplasmic side of the bacterial membrane on a polyisoprenoid anchor (lipid I and II). Polymerization of disaccharide subunits by transglycosylases and cross-linking of glycan strands by transpeptidases occur on the other side of the membrane. Bacterial cell wall biosynthesis inhibitors form a major class of antibiotics.

Reactions:
  UDP-N-acetyl-alpha-D-glucosamine => UDP-N-acetyl-3-(1-carboxyvinyl)-D-glucosamine. Phosphoenolpyruvate + UDP-N-acetyl-alpha-D-glucosamine <=> UDP-N-acetyl-3-(1-carboxyvinyl)-D-glucosamine + Orthophosphate (R00660, EC 2.5.1.7). Catalysed by UDP-N-acetylglucosamine 1-carboxyvinyltransferase: murA (GFH30_02740).
  UDP-N-acetyl-3-(1-carboxyvinyl)-D-glucosamine => UDP-N-acetylmuramate. UDP-N-acetylmuramate + NAD+ <=> UDP-N-acetyl-3-(1-carboxyvinyl)-D-glucosamine + NADH + H+ (R03191, EC 1.3.1.98). Catalysed by UDP-N-acetylmuramate dehydrogenase: murB (GFH30_07480).
  UDP-N-acetylmuramate => UDP-N-acetylmuramoyl-L-alanine. ATP + UDP-N-acetylmuramate + L-Alanine <=> ADP + Orthophosphate + UDP-N-acetylmuramoyl-L-alanine (R03193, EC 6.3.2.8). Catalysed by UDP-N-acetylmuramate--alanine ligase: murC (GFH30_00590).
  UDP-N-acetylmuramoyl-L-alanine => UDP-N-acetylmuramoyl-L-alanyl-D-glutamate. ATP + UDP-N-acetylmuramoyl-L-alanine + D-Glutamate <=> ADP + Orthophosphate + UDP-N-acetylmuramoyl-L-alanyl-D-glutamate (R02783, EC 6.3.2.9). Catalysed by UDP-N-acetylmuramoylalanine--D-glutamate ligase: GFH30_12140.
  UDP-N-acetylmuramoyl-L-alanyl-gamma-D-glutamyl-L-lysine + D-Alanyl-D-alanine => UDPMurNAc(oyl-L-Ala-D-gamma-Glu-L-Lys-D-Ala-D-Ala). ATP + UDP-N-acetylmuramoyl-L-alanyl-gamma-D-glutamyl-L-lysine + D-Alanyl-D-alanine <=> ADP + Orthophosphate + UDPMurNAc(oyl-L-Ala-D-gamma-Glu-L-Lys-D-Ala-D-Ala) (R04573, EC 6.3.2.10). Catalysed by UDP-N-acetylmuramoyl-tripeptide--D-alanyl-D-alanine ligase: murF (GFH30_11830).
  UDPMurNAc(oyl-L-Ala-D-gamma-Glu-L-Lys-D-Ala-D-Ala) + di-trans,poly-cis-Undecaprenyl phosphate => MurAc(oyl-L-Ala-D-gamma-Glu-L-Lys-D-Ala-D-Ala)-diphospho-undecaprenol. UDPMurNAc(oyl-L-Ala-D-gamma-Glu-L-Lys-D-Ala-D-Ala) + di-trans,poly-cis-Undecaprenyl phosphate <=> UMP + MurAc(oyl-L-Ala-D-gamma-Glu-L-Lys-D-Ala-D-Ala)-diphospho-undecaprenol (R05629, EC 2.7.8.13). Catalysed by phospho-N-acetylmuramoyl-pentapeptide-transferase: GFH30_11825.
  MurAc(oyl-L-Ala-D-gamma-Glu-L-Lys-D-Ala-D-Ala)-diphospho-undecaprenol => Undecaprenyl-diphospho-N-acetylmuramoyl-(N-acetylglucosamine)-L-alanyl-gamma-D-glutamyl-L-lysyl-D-alanyl-D-alanine. MurAc(oyl-L-Ala-D-gamma-Glu-L-Lys-D-Ala-D-Ala)-diphospho-undecaprenol + UDP-N-acetyl-alpha-D-glucosamine <=> Undecaprenyl-diphospho-N-acetylmuramoyl-(N-acetylglucosamine)-L-alanyl-gamma-D-glutamyl-L-lysyl-D-alanyl-D-alanine + UDP (R05662, EC 2.4.1.227). Catalysed by UDP-N-acetylglucosamine--N-acetylmuramyl-(pentapeptide) pyrophosphoryl-undecaprenol N-acetylglucosamine transferase: murG (GFH30_00585).
  UDP-N-acetylmuramoyl-L-alanyl-D-glutamate => UDP-N-acetylmuramoyl-L-alanyl-gamma-D-glutamyl-meso-2,6-diaminopimelate. ATP + UDP-N-acetylmuramoyl-L-alanyl-D-glutamate + meso-2,6-Diaminoheptanedioate <=> ADP + Orthophosphate + UDP-N-acetylmuramoyl-L-alanyl-gamma-D-glutamyl-meso-2,6-diaminopimelate (R02788, EC 6.3.2.13). Catalysed by UDP-N-acetylmuramoyl-L-alanyl-D-glutamate--2,6-diaminopimelate ligase: GFH30_11835.
  UDP-N-acetylmuramoyl-L-alanyl-gamma-D-glutamyl-meso-2,6-diaminopimelate + D-Alanyl-D-alanine => UDP-N-acetylmuramoyl-L-alanyl-D-glutamyl-6-carboxy-L-lysyl-D-alanyl-D-alanine. ATP + UDP-N-acetylmuramoyl-L-alanyl-gamma-D-glutamyl-meso-2,6-diaminopimelate + D-Alanyl-D-alanine <=> ADP + Orthophosphate + UDP-N-acetylmuramoyl-L-alanyl-D-glutamyl-6-carboxy-L-lysyl-D-alanyl-D-alanine (R04617, EC 6.3.2.10). Catalysed by UDP-N-acetylmuramoyl-tripeptide--D-alanyl-D-alanine ligase: murF.
  UDP-N-acetylmuramoyl-L-alanyl-D-glutamyl-6-carboxy-L-lysyl-D-alanyl-D-alanine + di-trans,poly-cis-Undecaprenyl phosphate => Undecaprenyl-diphospho-N-acetylmuramoyl-L-alanyl-D-glutamyl-meso-2,6-diaminopimeloyl-D-alanyl-D-alanine. UDP-N-acetylmuramoyl-L-alanyl-D-glutamyl-6-carboxy-L-lysyl-D-alanyl-D-alanine + di-trans,poly-cis-Undecaprenyl phosphate <=> UMP + Undecaprenyl-diphospho-N-acetylmuramoyl-L-alanyl-D-glutamyl-meso-2,6-diaminopimeloyl-D-alanyl-D-alanine (R05630, EC 2.7.8.13). Catalysed by phospho-N-acetylmuramoyl-pentapeptide-transferase: GFH30_11825.
  Undecaprenyl-diphospho-N-acetylmuramoyl-L-alanyl-D-glutamyl-meso-2,6-diaminopimeloyl-D-alanyl-D-alanine => Undecaprenyl-diphospho-N-acetylmuramoyl-(N-acetylglucosamine)-L-alanyl-D-glutamyl-meso-2,6-diaminopimeloyl-D-alanyl-D-alanine. Undecaprenyl-diphospho-N-acetylmuramoyl-L-alanyl-D-glutamyl-meso-2,6-diaminopimeloyl-D-alanyl-D-alanine + UDP-N-acetyl-alpha-D-glucosamine <=> Undecaprenyl-diphospho-N-acetylmuramoyl-(N-acetylglucosamine)-L-alanyl-D-glutamyl-meso-2,6-diaminopimeloyl-D-alanyl-D-alanine + UDP (R05032, EC 2.4.1.227). Catalysed by UDP-N-acetylglucosamine--N-acetylmuramyl-(pentapeptide) pyrophosphoryl-undecaprenol N-acetylglucosamine transferase: murG.
  UDP-N-acetyl-3-(1-carboxyvinyl)-D-glucosamine => UDP-N-acetylmuramate. UDP-N-acetylmuramate + NADP+ <=> UDP-N-acetyl-3-(1-carboxyvinyl)-D-glucosamine + NADPH + H+ (R03192, EC 1.3.1.98). Catalysed by UDP-N-acetylmuramate dehydrogenase: murB.
  D-Alanine <=> D-Alanyl-D-alanine. ATP + 2 D-Alanine <=> ADP + Orthophosphate + D-Alanyl-D-alanine (R01150, EC 6.3.2.4). Catalysed by D-alanine-D-alanine ligase: GFH30_00595.
  trans,trans-Farnesyl diphosphate => di-trans,poly-cis-Undecaprenyl diphosphate. trans,trans-Farnesyl diphosphate + 8 Isopentenyl diphosphate <=> di-trans,poly-cis-Undecaprenyl diphosphate + 8 Diphosphate (R06447, EC 2.5.1.31). Catalysed by undecaprenyl diphosphate synthase: uppS (GFH30_05745).
  di-trans,poly-cis-Undecaprenyl diphosphate => di-trans,poly-cis-Undecaprenyl phosphate. di-trans,poly-cis-Undecaprenyl diphosphate + H2O <=> di-trans,poly-cis-Undecaprenyl phosphate + Orthophosphate (R05627, EC 3.6.1.27). Catalysed by undecaprenyl-diphosphatase: GFH30_02815; undecaprenyl-diphosphatase: GFH30_04705, GFH30_09655.

Other genes on the map:
  mtgA (GFH30_03735): monofunctional biosynthetic peptidoglycan transglycosylase [K03814; EC 2.4.99.28]
  ponA (GFH30_11815): penicillin-binding protein PBP1a [K05366; EC 2.4.99.28, 3.4.16.4]
  mrcB (GFH30_08360): penicillin-binding protein 1B [K05365; EC 2.4.99.28, 3.4.16.4]
  mrdA (GFH30_04065): penicillin-binding protein 2 [K05515; EC 3.4.16.4]
  ftsI (GFH30_11840): penicillin-binding protein PBP3 [K03587; EC 3.4.16.4]
  dacC (GFH30_04810): D-alanyl-D-alanine carboxypeptidase PBP5/6 [K07258; EC 3.4.16.4]
  GFH30_08170: D-alanyl-D-alanine carboxypeptidase [K07258; EC 3.4.16.4]
  GFH30_10185: hypothetical protein [K07258; EC 3.4.16.4]
